Organism: Gouania willdenowi. Proteins placed by automatic annotation (unreviewed entries).

Sub-pathway: nicotinamide D-ribonucleotide from 5-phospho-alpha-D-ribose 1-diphosphate and nicotinamide
Step 1 of 1: nicotinamide phosphoribosyltransferase (EC 2.4.2.12). Genes: nampt1 (A0A8C5DC71), nampt2 (A0A8C5GTK9)
  beta-nicotinamide D-ribonucleotide + diphosphate = 5-phospho-alpha-D-ribose 1-diphosphate + nicotinamide + H(+) [RHEA:16149]

Sub-pathway: nicotinate D-ribonucleotide from nicotinate
Step 1 of 1: nicotinate phosphoribosyltransferase (EC 6.3.4.21). Genes: naprt (A0A8C5DY24)
  5-phospho-alpha-D-ribose 1-diphosphate + nicotinate + ATP + H2O = nicotinate beta-D-ribonucleotide + ADP + phosphate + diphosphate [RHEA:36163]

Sub-pathway: quinolinate from L-kynurenine
Step 1 of 3: kynurenine 3-monooxygenase (EC 1.14.13.9). Genes: kmo (A0A8C5DCA8)
  L-kynurenine + NADPH + O2 + H(+) = 3-hydroxy-L-kynurenine + NADP(+) + H2O [RHEA:20545]
Step 2 of 3: kynureninase (EC 3.7.1.3). Genes: kynu (A0A8C5H9G9)
  L-kynurenine + H2O = anthranilate + L-alanine + H(+) [RHEA:16813]
  3-hydroxy-L-kynurenine + H2O = 3-hydroxyanthranilate + L-alanine + H(+) [RHEA:25143]
Step 2 of 3: kynureninase (EC 3.7.1.3). Genes: kynu (A0A8C5H7M6)
  3-hydroxy-L-kynurenine + H2O = 3-hydroxyanthranilate + L-alanine + H(+) [RHEA:25143]
  L-kynurenine + H2O = anthranilate + L-alanine + H(+) [RHEA:16813]
Step 3 of 3: 3-hydroxyanthranilate 3,4-dioxygenase (EC 1.13.11.6). Genes: haao (A0A8C5DYF7)
  3-hydroxyanthranilate + O2 = (2Z,4Z)-2-amino-3-carboxymuconate 6-semialdehyde [RHEA:17953]

Sub-pathway: nicotinate D-ribonucleotide from quinolinate
Step 1 of 1: nicotinate-nucleotide diphosphorylase (carboxylating) (EC 2.4.2.19). Genes: qprt (A0A8C5DD19)
  nicotinate beta-D-ribonucleotide + CO2 + diphosphate = quinolinate + 5-phospho-alpha-D-ribose 1-diphosphate + 2 H(+) [RHEA:12733]

Sub-pathway: deamido-NAD(+) from nicotinate D-ribonucleotide
Step 1 of 1: nicotinate-nucleotide adenylyltransferase (EC 2.7.7.18); nicotinamide-nucleotide adenylyltransferase (EC 2.7.7.1). Genes: rbp1.1 (A0A8C5DMU4), nmnat2 (A0A8C5GX87), nmnat1 (A0A8C5I3B4)
  nicotinate beta-D-ribonucleotide + ATP + H(+) = deamido-NAD(+) + diphosphate [RHEA:22860]
  beta-nicotinamide D-ribonucleotide + ATP + H(+) = diphosphate + NAD(+) [RHEA:21360]

Sub-pathway: NAD(+) from deamido-NAD(+) (L-Gln route)
Step 1 of 1: NAD(+) synthase (glutamine-hydrolyzing) (EC 6.3.5.1). Genes: nadsyn1 (A0A8C5GL07)
  deamido-NAD(+) + L-glutamine + ATP + H2O = L-glutamate + AMP + diphosphate + NAD(+) + H(+) [RHEA:24384]

Pathway: NAD(+) biosynthesis (cofactor biosynthesis) in Gouania willdenowi.
